Base excision repair - Phocoenobacter skyensis
KEGG pathway psky03410
Organism: Phocoenobacter skyensis (Prokaryotes > Bacteria > other Gammaproteobacteria > Phocoenobacter)
Genes are placed on KEGG's reference pathway by orthology. The organism may not use every step.
Class: Genetic Information Processing > Replication and repair

Base excision repair (BER) is the predominant DNA damage repair pathway for the processing of small base lesions, derived from oxidation and alkylation damages. BER is normally defined as DNA repair initiated by lesion-specific DNA glycosylases and completed by either of the two sub-pathways: short-patch BER where only one nucleotide is replaced and long-patch BER where 2-13 nucleotides are replaced. Each sub-pathway of BER relies on the formation of protein complexes that assemble at the site of the DNA lesion and facilitate repair in a coordinated fashion. This process of complex formation appears to provide an increase in specificity and efficiency to the BER pathway, thereby facilitating the maintenance of genome integrity by preventing the accumulation of highly toxic repair intermediates.

Genes:
  A6B44_03185: endonuclease III [K10773; EC 3.2.2.-, 4.2.99.18]
  A6B44_01535: uracil-DNA glycosylase [K03648; EC 3.2.2.27]
  A6B44_09410: A/G-specific adenine glycosylase [K03575; EC 3.2.2.31]
  A6B44_00645: DNA-formamidopyrimidine glycosylase [K10563; EC 3.2.2.23, 4.2.99.18]
  A6B44_04460: DNA-3-methyladenine glycosylase [K01246; EC 3.2.2.20]
  A6B44_01770: exodeoxyribonuclease III [K01142; EC 3.1.11.2]
  A6B44_01570: deoxyribonuclease IV [K01151; EC 3.1.21.2]
  A6B44_06765: DNA polymerase I [K02335; EC 2.7.7.7]
  A6B44_06305: single-stranded-DNA-specific exonuclease RecJ [K07462; EC 3.1.-.-]
  ligA (A6B44_07355): DNA ligase (NAD(+)) LigA [K01972; EC 6.5.1.2]
